Protein glycosylation in Desulfacinum hydrothermale DSM 13146

Class: Protein modification. Proteins placed by automatic annotation (unreviewed entries).

Other members. Genes: SAMN02746041_00698 (A0A1W1X6N8)
